inosine-5'-phosphate biosynthesis II

Organism: Amaranthus hypochondriacus
Source: AhypochondriacusCyc enzyme list, placed on PMN pathways by enzyme name (computationally predicted pathway/genome database)

Identifier: PWY-6124
Synonyms: IMP biosynthesis II
Pathway class: Inosine-5'-phosphate Biosynthesis
Part of: superpathway of purine nucleotides de novo biosynthesis I
Linked pathways: 5-amino-1-(5-phospho-β-D-ribosyl)imidazole -> 5-Aminoimidazole Ribonucleotide Biosynthesis
Evidence in the reference record: computational

Summary (from the reference record of this pathway):
Summary from MetaCyc: De novo biosynthesis of purines starts with the synthesis of IMP, which can be converted to all other purines. In the bacterium Escherichia coli IMP is synthesized from 5-amino-1-(5-phospho-β-D-ribosyl)imidazole in 6 steps (see inosine-5'-phosphate biosynthesis I). In eukaryotes the pathway consists of only 5 steps. The difference is in the first two steps, which are replaced in eukaryotes with a single reaction. The first 3 steps of this pathway are catalyzed in the yeast Saccharomyces cerevisiae by individual enzymes, while the last two steps are catalyzed by a single multifunctional enzyme|. Saccharomyces cerevisiae possesses two isozymes of the multifunctional enzyme, encoded by the ADE16 and ADE17 genes. While these isozymes are indistinguishable with respect to activity, cellular location and subunit structure, they do differ in expression levels, and Ade17 is the major isozyme, accounting for approximately 90% activity[PMID 10877846, 9143321].

Reactions in order:
1. 5-amino-1-(5-phospho-β-D-ribosyl)imidazole + CO2 <=> 2 H+ + 5-amino-1-(5-phospho-D-ribosyl)imidazole-4-carboxylate (EC 4.1.1.21; AIRCARBOXY-RXN)
   enzyme: phosphoribosylaminoimidazole carboxylase, encoded by AH014241
2. ATP + 5-amino-1-(5-phospho-D-ribosyl)imidazole-4-carboxylate + L-aspartate => H+ + ADP + phosphate + 5'-phosphoribosyl-4-(N-succinocarboxamide)-5-aminoimidazole (EC 6.3.2.6; SAICARSYN-RXN)
   enzyme: phosphoribosylaminoimidazole-succinocarboxamide synthase, encoded by AH008803
3. 5'-phosphoribosyl-4-(N-succinocarboxamide)-5-aminoimidazole => fumarate + 5-amino-1-(5-phospho-D-ribosyl)imidazole-4-carboxamide (EC 4.3.2.2; AICARSYN-RXN)
   enzyme: 5'-phosphoribosyl-4-(N-succinocarboxamide)-5-aminoimidazole lyase, encoded by AH013126
4. an N10-formyltetrahydrofolate + 5-amino-1-(5-phospho-D-ribosyl)imidazole-4-carboxamide => a tetrahydrofolate + 5-formamido-1-(5-phospho-D-ribosyl)-imidazole-4-carboxamide (EC 2.1.2.3; AICARTRANSFORM-RXN)
   enzyme: AICAR transformylase, encoded by AH002159
5. 5-formamido-1-(5-phospho-D-ribosyl)-imidazole-4-carboxamide => IMP + H2O (EC 3.5.4.10; IMPCYCLOHYDROLASE-RXN)
   enzyme: IMP cyclohydrolase, encoded by AH002159

Genes (4): AH014241, AH008803, AH013126, AH002159
